# Photosynthesis > photophosphorylation > chlororespiration > NADH dehydrogenase-like (NDH) complex > lumen subcomplex L > component PnsL4

Organism: Manihot esculenta
Source: MapMan bin assignment (MapMan store resource 540)

Genes assigned to this bin (1):
- LOC110629419 (photosynthetic NDH subunit of lumenal location 4, chloroplastic)

Identifier: 1.1.8.1.4.4
Parent bin: Photosynthesis > photophosphorylation > chlororespiration > NADH dehydrogenase-like (NDH) complex > lumen subcomplex L
